7,8-dihydroneopterin triphosphate biosynthesis in Actinopolyspora alba

Class: Cofactor biosynthesis. Proteins placed by automatic annotation (unreviewed entries).

Sub-pathway: 7,8-dihydroneopterin triphosphate from GTP
Step 1 of 1: GTP cyclohydrolase I (EC 3.5.4.16). Genes: folE (SAMN04487819_104333, A0A1I1W4A3)
  GTP + H2O = 7,8-dihydroneopterin 3'-triphosphate + formate + H(+) [RHEA:17473]
